A KEGG organism pathway
Organism: Parabacteroides distasonis (Prokaryotes > Bacteria > Bacteroidota > Parabacteroides)
Genes are placed on KEGG's reference pathway by orthology. The organism may not use every step.

[Reaction sequence 1]
(1) L-Aspartate => Iminoaspartate. L-Aspartate + Oxygen <=> Iminoaspartate + Hydrogen peroxide (R00481, EC 1.4.3.16). Catalysed by L-aspartate oxidase: BDI_3033.
(2) Iminoaspartate => Quinolinate. Quinolinate + 2 H2O + Orthophosphate <=> Iminoaspartate + Glycerone phosphate (R04292, EC 2.5.1.72). Catalysed by quinolinate synthase: BDI_3014.
(3) Quinolinate => Nicotinate D-ribonucleotide. Nicotinate D-ribonucleotide + Diphosphate + CO2 <=> Quinolinate + 5-Phospho-alpha-D-ribose 1-diphosphate (R03348, EC 2.4.2.19). Catalysed by nicotinate-nucleotide pyrophosphorylase (carboxylating): BDI_2086.
(4) Nicotinate D-ribonucleotide <=> Deamino-NAD+. ATP + Nicotinate D-ribonucleotide <=> Diphosphate + Deamino-NAD+ (R03005, EC 2.7.7.18). Catalysed by nicotinate-nucleotide adenylyltransferase: BDI_0155.
(5) Deamino-NAD+ => NAD+. ATP + Deamino-NAD+ + L-Glutamine + H2O <=> AMP + Diphosphate + NAD+ + L-Glutamate (R00257, EC 6.3.5.1). Catalysed by NAD+ synthase (glutamine-hydrolysing): BDI_0318.

[Further reactions]
Nicotinate D-ribonucleotide => Nicotinate D-ribonucleoside. Nicotinate D-ribonucleotide + H2O <=> Nicotinate D-ribonucleoside + Orthophosphate (R03346, EC 3.1.3.5). Catalysed by 5'/3'-nucleotidase: BDI_2635; 5'-nucleotidase / UDP-sugar diphosphatase: BDI_1439.
Nicotinate D-ribonucleoside <=> Nicotinate. Nicotinate D-ribonucleoside + Orthophosphate <=> Nicotinate + alpha-D-Ribose 1-phosphate + H+ (R02295, EC 2.4.2.1). Catalysed by purine-nucleoside phosphorylase: BDI_1085.
Deamino-NAD+ => Nicotinate D-ribonucleotide. Deamino-NAD+ + H2O <=> AMP + Nicotinate D-ribonucleotide (R03004, EC 3.6.1.22). Catalysed by NAD+ diphosphatase: BDI_3476.
NAD+ => Nicotinamide D-ribonucleotide. NAD+ + H2O <=> AMP + Nicotinamide D-ribonucleotide (R00103, EC 3.6.1.22). Catalysed by NAD+ diphosphatase: BDI_3476.
Nicotinamide D-ribonucleotide <=> NAD+. ATP + Nicotinamide D-ribonucleotide <=> Diphosphate + NAD+ (R00137, EC 2.7.7.18). Catalysed by nicotinate-nucleotide adenylyltransferase: BDI_0155.
NAD+ => NADP+. ATP + NAD+ <=> ADP + NADP+ (R00104, EC 2.7.1.23). Catalysed by NAD+ kinase: BDI_1543.
NAD+ => Nicotinamide. NAD+ + Histone N6-acetyl-L-lysine + H2O <=> Nicotinamide + Histone-L-lysine + O-Acetyl-ADP-ribose + H+ (R10633, EC 2.3.1.286). Catalysed by NAD-dependent protein deacetylase/lipoamidase: BDI_2710.
NAD+ => Nicotinamide. NAD+ + Protein N6-acetyl-L-lysine + H2O <=> Nicotinamide + Protein lysine + O-Acetyl-ADP-ribose + H+ (R10634, EC 2.3.1.286). Catalysed by NAD-dependent protein deacetylase/lipoamidase: BDI_2710.
Nicotinamide D-ribonucleotide => Nicotinate D-ribonucleotide. Nicotinamide D-ribonucleotide + H2O <=> Nicotinate D-ribonucleotide + Ammonia (R02322, EC 3.5.1.42). Catalysed by nicotinamide-nucleotide amidase: BDI_0533.
Nicotinamide D-ribonucleotide => Nicotinamide-beta-riboside. Nicotinamide D-ribonucleotide + H2O <=> Nicotinamide-beta-riboside + Orthophosphate (R02323, EC 3.1.3.5). Catalysed by 5'/3'-nucleotidase: BDI_2635; 5'-nucleotidase / UDP-sugar diphosphatase: BDI_1439.
Nicotinamide-beta-riboside <=> Nicotinamide. Nicotinamide-beta-riboside + Orthophosphate <=> Nicotinamide + alpha-D-Ribose 1-phosphate (R02294, EC 2.4.2.1). Catalysed by purine-nucleoside phosphorylase: BDI_1085.

[Compounds on the reference map, across all species]
NAD+; NADP+; Pyruvate; Succinate; L-Aspartate; Glycerone phosphate; Fumarate; Nicotinamide; Propanoate; Succinate semialdehyde; Nicotinate; 4-Aminobutanoate; Nicotinamide D-ribonucleotide; Nicotine; Deamino-NAD+; 2,3-Dimethylmaleate; 6-Hydroxynicotinate; (S)-6-Hydroxynicotine; 2,5-Dihydroxypyridine; Nicotinate D-ribonucleotide; 6-Hydroxypseudooxynicotine; Maleic acid; Maleamate; Methylitaconate; 1-Methylnicotinamide; 2-Methyleneglutarate; (R)-6-Hydroxynicotine; 2,6-Dihydroxypyridine; Nicotinamide-beta-riboside; 2,3,6-Trihydroxypyridine; (2R,3S)-2,3-Dimethylmalate; Quinolinate; 6-Oxo-1,4,5,6-tetrahydronicotinate; Nicotinurate; Iminoaspartate; Nicotinate D-ribonucleoside; N1-Methyl-2-pyridone-5-carboxamide; N1-Methyl-4-pyridone-5-carboxamide; 1-Methylpyrrolinium; 2,6-Dihydroxynicotinate; 2,6-Dihydroxypseudooxynicotine; 4-Methylaminobutyrate; 2,6-Dihydroxy-N-methylmyosmine; Blue pigment; 2-Formylglutarate; (R)-Nicotine; (S)-2-(Hydroxymethyl)glutarate; N-Formylmaleamic acid; 4-Oxo-1-(3-pyridyl)-1-butanone; 3-Succinoylpyridine; 6-Hydroxy-3-succinoylpyridine; Pseudooxynicotine; 3,3'-Bipyridine-2,2',5,5',6,6'-hexol; 5-(N-Methyl-4,5-dihydro-1H-pyrrol-2-yl)pyridin-2-ol; N-Methylmyosmine

The pathway described above: Nicotinate and nicotinamide metabolism - Parabacteroides distasonis
KEGG pathway pdi00760
Class: Metabolism > Metabolism of cofactors and vitamins

[Modules complete in this genome]
NAD biosynthesis, aspartate => quinolinate => NAD (M00115)

[Related pathways]
Citrate cycle (TCA cycle); Alanine, aspartate and glutamate metabolism; Tryptophan metabolism; Pyruvate metabolism; C5-Branched dibasic acid metabolism
